Viral life cycle - HIV-1 - Cellulomonas palmilytica
KEGG pathway cpal03250
Organism: Cellulomonas palmilytica (Prokaryotes > Bacteria > Actinomycetota > Cellulomonas)
Derived from the reference map by orthology, which does not show that the pathway is active here.
Class: Genetic Information Processing > Information processing in viruses

Genes:
- F1D97_03220: peptidylprolyl isomerase [K03767; EC 5.2.1.8]
